Organism: Aspergillus fumigatus A1163. Proteins placed by automatic annotation (unreviewed entries).

Sub-pathway: (4-hydroxyphenyl)pyruvate from prephenate (NADP(+) route)
Step 1 of 1: prephenate dehydrogenase (NADP(+)) (EC 1.3.1.13). Genes: AFUB_026250 (B0XS80)
  prephenate + NADP(+) = 3-(4-hydroxyphenyl)pyruvate + CO2 + NADPH [RHEA:21640]

Pathway: L-tyrosine biosynthesis (amino-acid biosynthesis) in Aspergillus fumigatus A1163.
